Organism: Aggregatimonas sangjinii. Proteins placed by automatic annotation (unreviewed entries).

Sub-pathway: sirohydrochlorin from precorrin-2
Step 1 of 1: precorrin-2 dehydrogenase (EC 1.3.1.76). Genes: FGM00_02170 (A0A5B7SNI7), FGM00_16925 (A0A5B7SWZ7)
  precorrin-2 + NAD(+) = sirohydrochlorin + NADH + 2 H(+) [RHEA:15613]

Pathway: siroheme biosynthesis (porphyrin-containing compound metabolism) in Aggregatimonas sangjinii.
